Organism: Tropicibacter naphthalenivorans. Proteins placed by automatic annotation (unreviewed entries).

Sub-pathway: UDP-alpha-D-glucuronate from UDP-alpha-D-glucose
Step 1 of 1: UDP-glucose 6-dehydrogenase (EC 1.1.1.22). Genes: tuaD (TRN7648_02479, A0A0P1GDE3), algD (TRN7648_02790, A0A0P1GF22)
  UDP-alpha-D-glucose + 2 NAD(+) + H2O = UDP-alpha-D-glucuronate + 2 NADH + 3 H(+) [RHEA:23596]

Pathway: UDP-alpha-D-glucuronate biosynthesis (nucleotide-sugar biosynthesis) in Tropicibacter naphthalenivorans.
